# Ascorbate and aldarate metabolism - Pseudonocardia petroleophila
KEGG pathway ppel00053
Organism: Pseudonocardia petroleophila (Prokaryotes > Bacteria > Actinomycetota > Pseudonocardia)
The steps and any description are KEGG's general ones. This genome's genes are matched to them by orthology.
Class: Metabolism > Carbohydrate metabolism

## Reactions
UDP-glucose => UDP-glucuronate. UDP-glucose + H2O + 2 NAD+ <=> UDP-glucuronate + 2 NADH + 2 H+ (R00286, EC 1.1.1.22). Catalysed by UDPglucose 6-dehydrogenase: H6H00_07570, H6H00_15045.
L-Ribulose 5-phosphate <=> D-Xylulose 5-phosphate (R05850, EC 5.1.3.4). Catalysed by L-ribulose-5-phosphate 4-epimerase: H6H00_01555.
D-Glucuronolactone <=> D-Glucarate. D-Glucuronolactone + NAD+ + 2 H2O <=> D-Glucarate + NADH + H+ (R02957, EC 1.2.1.3). Catalysed by aldehyde dehydrogenase (NAD+): H6H00_29260, H6H00_29470, H6H00_00680, H6H00_12865, H6H00_15225, H6H00_18350, H6H00_19275.
2,5-Dioxopentanoate <=> 2-Oxoglutarate. 2,5-Dioxopentanoate + NADP+ + H2O <=> 2-Oxoglutarate + NADPH + H+ (R00264, EC 1.2.1.3). Catalysed by aldehyde dehydrogenase (NAD+): H6H00_29260, H6H00_29470, H6H00_00680, H6H00_12865, H6H00_15225, H6H00_18350, H6H00_19275.
